Carbohydrate-active enzymes of one genome, by CAZy family (locus or protein name [GenBank protein]).
Glycoside Hydrolases (GH) in 4 proteins; GlycosylTransferases (GT) in 11 proteins; Carbohydrate Esterases (CE) in 1 proteins

GH3
  RPN_00955 [AFB21768.1]
GH23
  RPN_03830 [AFB22266.1]
GH24
  RPN_07275 (fragment) [AFB22906.1]
GHnc
  RPN_02600 [AFB22046.1]
GT2
  RPN_03415 [AFB22191.1]
  RPN_05255 [AFB22532.1]
GT2+GT2
  RPN_04305 [AFB22356.1]
GT4
  RPN_04285 [AFB22352.1]
  RPN_03680 [AFB22240.1]
GT19
  RPN_04430 (LpxB) [AFB22379.1]
GT28
  RPN_03760 (MurG) [AFB22252.1]
GT30
  RPN_06215 [AFB22710.1]
GT51
  RPN_00190 [AFB21630.1]
GT119
  RPN_04765 [AFB22444.1]
  RPN_03765 [AFB22253.1]
CE11
  RPN_04985 (LpxC) [AFB22480.1]

Name of this entry: Rickettsia rickettsii str. Brazil.